# Aminobenzoate degradation - Amycolatopsis coloradensis
KEGG pathway acor00627
Organism: Amycolatopsis coloradensis (Prokaryotes > Bacteria > Actinomycetota > Amycolatopsis)
Projected from a reference pathway through KEGG orthologs, so not all of it need apply to this organism.
Only part of this genome's gene assignments is listed here.
Class: Metabolism > Xenobiotics biodegradation and metabolism

## Reactions
4-Hydroxyphenylglyoxylate => 4-Hydroxybenzaldehyde. 4-Hydroxyphenylglyoxylate <=> 4-Hydroxybenzaldehyde + CO2 (R02672, EC 4.1.1.7). Catalysed by benzoylformate decarboxylase: mdlC (LCL61_09750).
alpha-Oxo-benzeneacetic acid => Benzaldehyde. alpha-Oxo-benzeneacetic acid <=> Benzaldehyde + CO2 (R01764, EC 4.1.1.7). Catalysed by benzoylformate decarboxylase: mdlC.
Benzamide => Benzoate. Benzamide + H2O <=> Benzoate + Ammonia (R05590, EC 3.5.1.4). Catalysed by amidase: LCL61_00455, LCL61_11480, LCL61_30240, LCL61_38700.
